N-acetylmuramate degradation in Francisella uliginis

Class: Amino-sugar metabolism. Proteins placed by automatic annotation (unreviewed entries).

Member: N-acetylmuramic acid 6-phosphate etherase (EC 4.2.1.126). Genes: murQ (F7310_08485, A0A1L4BU81)
  N-acetyl-D-muramate 6-phosphate + H2O = N-acetyl-D-glucosamine 6-phosphate + (R)-lactate [RHEA:26410]
